A KEGG organism pathway
Organism: Ceratosolen solmsi marchali (fig wasp) (Eukaryotes > Animals > Insects > Hymenoptera)
Projected from a reference pathway through KEGG orthologs, so not all of it need apply to this organism.

[Interactions and regulation (reference wiring, genes placed by orthology)]
fng activates and inhibits N.
N activates dx.
N is linked to Su(H)/105361568 [RBPSUH] via Notch intracellular domain.
Su(H)/105361568 [RBPSUH] binds Bx42.
Su(H)/105361568 [RBPSUH] induces expression of Hey.
Delta activates N.
Ser activates and inhibits N.
Tace activates N.
numb inhibits N.
The complex of aph-1 + Psn + pen-2 + Nct activates N.
The complex of Gcn5/105363813 [EP300] + mam activates Su(H)/105361568 [RBPSUH].
dsh inhibits N.
105359042 [SPEN] inhibits Su(H)/105361568 [RBPSUH].
The complex of HDAC1 + CtBP inhibits Su(H)/105361568 [RBPSUH].
The complex of HDAC1 + 105367561 [GRO]/105367562 [GRO] inhibits Su(H)/105361568 [RBPSUH].
The complex of HDAC1 + 105366635 [CIR] inhibits Su(H)/105361568 [RBPSUH].

[Genes]
Delta (105367938): neurogenic locus protein delta-like [K06051]
Ser (105360963): protein jagged-1b [K06052]
fng (105361405): fringe glycosyltransferase isoform X1 [K05948; EC 2.4.1.222]
N (105364250): neurogenic locus Notch protein [K02599]
Su(H) (105368536): recombining binding protein suppressor of hairless [K06053]
105361568: suppressor of hairless protein-like [K06053]
Hey (105365189): hairy/enhancer-of-split related with YRPW motif protein [K09091]
dsh (105361264): segment polarity protein dishevelled homolog DVL-3 [K02353]
numb (105363938): protein numb [K06057]
dx (105368934): protein deltex [K06058; EC 2.3.2.27]
Tace (105364600): ADAM 17-like protease [K06059; EC 3.4.24.86]
Psn (105366747): presenilin-1 [K04505; EC 3.4.23.-]
pen-2 (105363570): gamma-secretase subunit pen-2 [K06170]
Nct (105363616): nicastrin [K06171]
aph-1 (105364066): gamma-secretase subunit Aph-1 [K06172]
mam (105365139): neurogenic protein mastermind-like [K06061]
105363813: histone acetyltransferase p300 [K04498; EC 2.3.1.48]
Gcn5 (105365316): histone acetyltransferase KAT2A [K06062; EC 2.3.1.48]
Bx42 (105361339): puff-specific protein Bx42 [K06063]
CtBP (105367959): C-terminal-binding protein isoform X1 [K04496; EC 1.1.1.428]
105367561: protein groucho-1-like isoform X1 [K04497]
105367562: protein groucho-1-like [K04497]
105366635: corepressor interacting with RBPJ 1 [K06066]
105359042: protein split ends [K25100]
HDAC1 (105359567): histone deacetylase Rpd3 [K06067; EC 3.5.1.98]

This pathway is Notch signaling pathway - Ceratosolen solmsi marchali (fig wasp).
KEGG pathway csol04330
Class: Environmental Information Processing > Signal transduction
